EMBL GEMs Arcobacter lanthieri AF1440: Threonine and Lysine Metabolism
Organism: Arcobacter lanthieri AF1440
12 reactions and 13 genes.
The model file names no subsystems; reactions are grouped by the subsystem or pathway that their identifiers have in BiGG, VMH, KEGG or MetaCyc, so a group may be only a fragment of its pathway.

1. Aspartate kinase, EC 2.7.2.4
   L-Aspartate + ATP <=> 4-Phospho-L-aspartate + ADP  (cytosol)
   Genes: ALANTH_RS06530 [WP_026804411_1]

2. Aspartate-semialdehyde dehydrogenase, EC 1.2.1.11
   L-Aspartate 4-semialdehyde + NADP+ + Phosphate <=> 4-Phospho-L-aspartate + H+ + NADPH  (cytosol)
   Genes: ALANTH_RS08690 [WP_026808146_1]

3. Homoserine dehydrogenase (NADPH), EC 1.1.1.3
   L-Homoserine + NADP+ <=> L-Aspartate 4-semialdehyde + H+ + NADPH  (cytosol)
   Genes: ALANTH_RS00375 [WP_026802898_1]

4. Dihydrodipicolinate synthase
   L-Aspartate 4-semialdehyde + Pyruvate => 2,3-Dihydrodipicolinate + H+ + 2 H2O  (cytosol)
   Genes: dapA [WP_026804254_1]

5. Dihydrodipicolinate reductase (NADPH), EC 1.3.1.26
   2,3-Dihydrodipicolinate + H+ + NADPH => NADP+ + 2,3,4,5-Tetrahydrodipicolinate  (cytosol)
   Genes: dapB [WP_026803999_1]

6. Tetrahydrodipicolinate succinylase, EC 2.3.1.117
   H2O + Succinyl-CoA + 2,3,4,5-Tetrahydrodipicolinate => CoA + N-Succinyl-2-L-amino-6-oxoheptanedioate  (cytosol)
   Genes: ALANTH_RS04185 [WP_026808009_1] or ALANTH_RS04180 [WP_026808010_1] or ALANTH_RS07440 [WP_051488742_1]

7. Succinyldiaminopimelate transaminase, EC 2.6.1.17
   2-Oxoglutarate + N-Succinyl-LL-2,6-diaminoheptanedioate <=> L-Glutamate + N-Succinyl-2-L-amino-6-oxoheptanedioate  (cytosol)
   Genes: ALANTH_RS01575 [WP_026803103_1]

8. Homoserine kinase, EC 2.7.1.39
   ATP + L-Homoserine => ADP + H+ + O-Phospho-L-homoserine  (cytosol)
   Genes: thrB [WP_026804026_1]

9. Threonine synthase, EC 4.2.3.1
   H2O + O-Phospho-L-homoserine => Phosphate + L-Threonine  (cytosol)
   Genes: ALANTH_RS11195 [WP_026807067_1] or thrC [WP_026808293_1]

10. Succinyl-diaminopimelate desuccinylase, EC 3.5.1.18
   H2O + N-Succinyl-LL-2,6-diaminoheptanedioate => LL-2,6-Diaminoheptanedioate + Succinate  (cytosol)

11. Diaminopimelate epimerase, EC 5.1.1.7
   LL-2,6-Diaminoheptanedioate <=> Meso-2,6-Diaminoheptanedioate  (cytosol)

12. Diaminopimelate decarboxylase, EC 4.1.1.20
   Meso-2,6-Diaminoheptanedioate + H+ => CO2 + L-Lysine  (cytosol)
   Genes: lysA [WP_026808389_1]

Genes: ALANTH_RS08690, ALANTH_RS06530, lysA, dapB, dapA, ALANTH_RS00375, thrB, ALANTH_RS01575, ALANTH_RS04185, ALANTH_RS04180, ALANTH_RS07440, ALANTH_RS11195, thrC